Pathway: Homologous recombination - Limnobaculum parvum
KEGG pathway lpv03440
Organism: Limnobaculum parvum (Prokaryotes > Bacteria > Enterobacteria > Limnobaculum)
The steps and any description are KEGG's general ones. This genome's genes are matched to them by orthology.
Class: Genetic Information Processing > Replication and repair

Homologous recombination (HR) is essential for the accurate repair of DNA double-strand breaks (DSBs), potentially lethal lesions. HR takes place in the late S-G2 phase of the cell cycle and involves the generation of a single-stranded region of DNA, followed by strand invasion, formation of a Holliday junction, DNA synthesis using the intact strand as a template, branch migration and resolution. It is investigated that RecA/Rad51 family proteins play a central role. The breast cancer susceptibility protein Brca2 and the RecQ helicase BLM (Bloom syndrome mutated) are tumor suppressors that maintain genome integrity, at least in part, through HR.

Genes:
  HYN51_13070: single-stranded-DNA-specific exonuclease RecJ [K07462; EC 3.1.-.-]
  HYN51_07750: single-stranded DNA-binding protein [K03111]
  HYN51_10315: DNA replication/repair protein RecF [K03629]
  HYN51_04945: DNA repair protein RecO [K03584]
  HYN51_04125: recombination protein RecR [K06187]
  recA (HYN51_04760): recombinase RecA [K03553]
  HYN51_10610: DNA polymerase I [K02335; EC 2.7.7.7]
  HYN51_02215: Holliday junction branch migration protein RuvA [K03550]
  HYN51_02210: Holliday junction branch migration DNA helicase RuvB [K03551; EC 5.6.2.4]
  HYN51_02220: crossover junction endodeoxyribonuclease RuvC [K01159; EC 3.1.21.10]
  HYN51_10700: ATP-dependent DNA helicase RecG [K03655; EC 5.6.2.4]
  HYN51_13425: exodeoxyribonuclease V subunit beta [K03582; EC 3.1.11.5]
  HYN51_13415: exodeoxyribonuclease V subunit gamma [K03583; EC 3.1.11.5]
  HYN51_13430: exodeoxyribonuclease V subunit alpha [K03581; EC 3.1.11.5]
  HYN51_13660: DNA polymerase III subunit alpha [K02337; EC 2.7.7.7]
  HYN51_10310: DNA polymerase III subunit beta [K02338; EC 2.7.7.7]
  HYN51_04135: DNA polymerase III subunit gamma/tau [K02343; EC 2.7.7.7]
  HYN51_03505: DNA polymerase III subunit delta [K02340; EC 2.7.7.7]
  HYN51_14865: DNA polymerase III subunit epsilon [K02342; EC 2.7.7.7]
  HYN51_00510: DNA polymerase III subunit theta [K02345; EC 2.7.7.7]
  HYN51_06290: DNA polymerase III subunit chi [K02339; EC 2.7.7.7]
  HYN51_06130: DNA polymerase III subunit psi [K02344; EC 2.7.7.7]
  HYN51_10960: primosomal protein N' [K04066; EC 5.6.2.4]
  HYN51_12000: primosomal replication protein N [K02686]
  HYN51_04150: prephenate dehydrogenase [K04067]
